Organism: Isobaculum melis. Proteins placed by automatic annotation (unreviewed entries).

Member: thymidylate synthase (EC 2.1.1.45). Genes: thyA (SAMN04488559_105146, A0A1H9RYF5)
  dUMP + (6R)-5,10-methylene-5,6,7,8-tetrahydrofolate = 7,8-dihydrofolate + dTMP [RHEA:12104]

Pathway: dTTP biosynthesis (pyrimidine metabolism) in Isobaculum melis.
